Organism: Cutibacterium acnes KPA171202, genome GCF_000008345.1 (Actinomycetota); 11 of 14 orthologous groups of one pathway present.

- GlnS, Glutamyl-tRNA synthetase (COG0008; EC 6.1.1.17): PPA_RS06990 (WP_009640076.1, 347 aa), PPA_RS09395 (WP_002519649.1, 472 aa), PPA_RS09400 (WP_002516014.1, 565 aa)
  tRNA(Glu) + L-glutamate + ATP = L-glutamyl-tRNA(Glu) + AMP + diphosphate
- HemA, Glutamyl-tRNA reductase (COG0373; EC 1.2.1.70): PPA_RS01580 (WP_002531195.1, 444 aa)
  (S)-4-amino-5-oxopentanoate + tRNA(Glu) + NADP(+) = L-glutamyl-tRNA(Glu) + NADPH + H(+)
- HemL, Glutamate-1-semialdehyde aminotransferase (COG0001; EC 5.4.3.8): PPA_RS01550 (WP_002531199.1, 436 aa)
  (S)-4-amino-5-oxopentanoate = 5-aminolevulinate
- HemB, Delta-aminolevulinic acid dehydratase (porphobilinogen synthase) (COG0113; EC 4.2.1.24): PPA_RS01555 (WP_002518711.1, 311 aa)
  2 5-aminolevulinate = porphobilinogen + 2 H2O + H(+)
- HemC, Porphobilinogen deaminase (COG0181; EC 2.5.1.61): PPA_RS01565 (WP_002518712.1, 334 aa)
  4 porphobilinogen + H2O = hydroxymethylbilane + 4 NH4(+)
- HemD, Uroporphyrinogen-III synthase (COG1587; EC 4.2.1.75): PPA_RS01560 (WP_002531197.1, 241 aa), PPA_RS01655 (WP_002517192.1, 571 aa)
  hydroxymethylbilane = uroporphyrinogen III + H2O
- HemE, Uroporphyrinogen-III decarboxylase (COG0407; EC 4.1.1.37): PPA_RS01575 (WP_002531196.1, 353 aa)
  uroporphyrinogen III + 4 H(+) = coproporphyrinogen III + 4 CO2
- HemN, Coproporphyrinogen III oxidase, SAM-dependent (COG0635; EC 1.3.98.3): PPA_RS04605 (WP_002521771.1, 397 aa)
  coproporphyrinogen III + 2 S-adenosyl-L-methionine = protoporphyrinogen IX + 2 5'-deoxyadenosine + 2 L-methionine + 2 CO2
- HemY, Protoporphyrinogen IX oxidase (COG1232; EC 1.3.3.4): PPA_RS01570 (WP_002518713.1, 476 aa), PPA_RS10515 (WP_002530736.1, 449 aa)
  protoporphyrinogen IX + 3 O2 = protoporphyrin IX + 3 H2O2
- HemH, Protoheme ferro-lyase (ferrochelatase) (COG0276; EC 4.99.1.1): PPA_RS01585 (WP_002518716.1, 650 aa)
- CysG2, Siroheme synthase (precorrin-2 oxidase/ferrochelatase domain) (COG1648; EC 1.3.1.76): PPA_RS02140 (WP_002513154.1, 422 aa)
  precorrin-2 + NAD(+) = sirohydrochlorin + NADH + 2 H(+)
Not found in this genome: HemF (COG0408), FldA (COG0716), HemJ (COG1981)

Pathway or system: Heme biosynthesis.
